DNA damage response > homologous recombination repair (HR) > BRCC DNA-damage response complex > component BRCC45
Magnolia biondii, MapMan bin assignment (PLAZA 5.0)

Identifier: 14.3.2.3
Parent bin: DNA damage response > homologous recombination repair (HR) > BRCC DNA-damage response complex

Genes assigned to this bin (2):
- MBI01_g12685_MAGBIO
- MBI05_g07507_MAGBIO
